# Aminobenzoate degradation - Magnetospirillum gryphiswaldense MSR-1
KEGG pathway mgry00627
Organism: Magnetospirillum gryphiswaldense MSR-1 (Prokaryotes > Bacteria > Alphaproteobacteria > Magnetospirillum)
The steps and any description are KEGG's general ones. This genome's genes are matched to them by orthology.
Class: Metabolism > Xenobiotics biodegradation and metabolism

Reactions:
* Benzoyl phosphate => Benzoate. Benzoyl phosphate + H2O <=> Benzoate + Orthophosphate (R01421, EC 3.6.1.7). Catalysed by acylphosphatase: acyP (MSR1_28890).
* Phenol => 4-Hydroxybenzoate. 4-Hydroxybenzoate <=> Phenol + CO2 (R01238, EC 4.1.1.61). Catalysed by flavin prenyltransferase: ubiX (MSR1_07760).
* Crotonoyl-CoA => (S)-3-Hydroxybutanoyl-CoA. (S)-3-Hydroxybutanoyl-CoA <=> Crotonoyl-CoA + H2O (R03026, EC 4.2.1.17). Catalysed by enoyl-CoA hydratase: paaF_2 (MSR1_29000), echA8_3 (MSR1_34610).
